EMBL GEMs Paracoccus saliphilus DSM 18447: Glyoxylate and dicarboxylate metabolism
Organism: Paracoccus saliphilus DSM 18447
3 reactions and 6 genes.
The model file names no subsystems; reactions are grouped by the subsystem or pathway that their identifiers have in BiGG, VMH, KEGG or MetaCyc, so a group may be only a fragment of its pathway.

1. Glycolate oxidase, EC 1.1.3.15
   Glycolate + O2 → Glyoxylate + Hydrogen peroxide  (cytosol)
   Genes: WP_076522449.1 and WP_076522450.1 and WP_076522451.1

2. Glyoxylate oxidase
   Glyoxylate + H2O + Nicotinamide adenine dinucleotide → 2 H+ + Nicotinamide adenine dinucleotide - reduced + Oxalate  (cytosol)
   Genes: WP_076522373.1 or WP_076524048.1

3. Glycine oxidase, EC 1.4.3.19, 1.4.3.3
   Glycine + H2O + O2 → Glyoxylate + Hydrogen peroxide + Ammonium  (cytosol)
   Genes: WP_076528566.1